Menaquinone biosynthesis in Hoylesella buccalis FDAARGOS 1588

Genome GCF_020735565.1 (Bacteroidota); 8 of 12 orthologous groups present.

- MenF, Isochorismate synthase (COG1169; EC 5.4.4.2): LK429_RS01790 (WP_227961538.1, 371 aa)
  chorismate = isochorismate
- MenD, 2-succinyl-5-enolpyruvyl-6-hydroxy-3-cyclohexene-1-carboxylate synthase (COG1165; EC 2.2.1.9): LK429_RS01785 (WP_227206033.1, 570 aa)
  isochorismate + 2-oxoglutarate + H(+) = 5-enolpyruvoyl-6-hydroxy-2-succinyl-cyclohex-3-ene-1-carboxylate + CO2
- MenH, 2-succinyl-6-hydroxy-2,4-cyclohexadiene-1-carboxylate synthase (COG0596; EC 4.2.99.20): LK429_RS04110 (WP_227206455.1, 454 aa)
  5-enolpyruvoyl-6-hydroxy-2-succinyl-cyclohex-3-ene-1-carboxylate = (1R,6R)-6-hydroxy-2-succinyl-cyclohexa-2,4-diene-1-carboxylate + pyruvate
- MenE/FadK, O-succinylbenzoic acid-CoA ligase (COG0318; EC 6.2.1.26): LK429_RS01765 (WP_227206042.1, 358 aa)
  2-succinylbenzoate + ATP + CoA = 2-succinylbenzoyl-CoA + AMP + diphosphate
- MenB, 1,4-dihydroxy-2-naphthoyl-CoA synthase (COG0447; EC 4.1.3.36): LK429_RS01780 (WP_227206035.1, 275 aa)
  2-succinylbenzoyl-CoA + H(+) = 1,4-dihydroxy-2-naphthoyl-CoA + H2O
- FadM, 1,4-dihydroxy-2-naphthoyl-CoA hydrolase (COG0824; EC 3.1.2.28): LK429_RS03855 (WP_227961941.1, 132 aa)
  1,4-dihydroxy-2-naphthoyl-CoA + H2O = 1,4-dihydroxy-2-naphthoate + CoA + H(+)
- MenA, 1,4-dihydroxy-2-naphthoate polyprenyltransferase (COG1575; EC 2.5.1.74): LK429_RS00625 (WP_227961327.1, 300 aa)
  an all-trans-polyprenyl diphosphate + 1,4-dihydroxy-2-naphthoate + H(+) = a 2-demethylmenaquinol + CO2 + diphosphate
- MtnN, Futalosine hydrolase (COG0775; EC 3.2.2.26): LK429_RS13070 (WP_227205650.1, 228 aa)
  futalosine + H2O = dehypoxanthine futalosine + hypoxanthine
Not found in this genome: MenC (COG1441), MqnA (COG1427), Add (COG1816), MqnD (COG2107)
